7-cyano-7-deazaguanine biosynthesis in Microvirga lupini

Class: Purine metabolism. Proteins placed by automatic annotation (unreviewed entries).

Member: 6-carboxytetrahydropterin synthase (EC 4.1.2.50). Genes: FHR70_003178 (A0A7W4VMX1)
  7,8-dihydroneopterin 3'-triphosphate + H2O = 6-carboxy-5,6,7,8-tetrahydropterin + triphosphate + acetaldehyde + 2 H(+) [RHEA:27966]
